Protein modification > phosphorylation > protein serine/threonine phosphatase superfamily
Vanilla planifolia, MapMan bin assignment (PLAZA 5.0)

Identifier: 18.4.25
Parent bin: Protein modification > phosphorylation
Child terms with annotated genes: Protein modification > phosphorylation > protein serine/threonine phosphatase superfamily > PPP Fe-Zn-dependent phosphatase families (41); Protein modification > phosphorylation > protein serine/threonine phosphatase superfamily > PPM/PP2C Mn/Mg-dependent phosphatase families (58)

Protein modification > phosphorylation > protein serine/threonine phosphatase superfamily > PPP Fe-Zn-dependent phosphatase families (41):
HPP92_000725, HPP92_000823, HPP92_002498, HPP92_002515, HPP92_002536, HPP92_003013, HPP92_003023, HPP92_003732, HPP92_003749, HPP92_004561, HPP92_004650, HPP92_005549, HPP92_006109, HPP92_006464, HPP92_007448, HPP92_007616, HPP92_008799, HPP92_009100, HPP92_010608, HPP92_010707, HPP92_011852, HPP92_012501, HPP92_012618, HPP92_012854, HPP92_014243,
HPP92_015729, HPP92_016869, HPP92_016879, HPP92_016927, HPP92_017225, HPP92_017698, HPP92_017735, HPP92_020761, HPP92_021772, HPP92_022918, HPP92_022930, HPP92_023990, HPP92_024434, HPP92_026505, HPP92_026820, HPP92_027543

Protein modification > phosphorylation > protein serine/threonine phosphatase superfamily > PPM/PP2C Mn/Mg-dependent phosphatase families (58):
- HPP92_009209
- HPP92_014305
- HPP92_021574
- HPP92_013784
- HPP92_006908
- HPP92_013115
- HPP92_020348
- HPP92_002690
- HPP92_005206
- HPP92_004064
- HPP92_004232
- HPP92_002397
- HPP92_025428
- HPP92_027779
- HPP92_019736
- HPP92_020149
- HPP92_015830
- HPP92_012034
- HPP92_025198
- HPP92_022539
- HPP92_025100
- HPP92_018047
- HPP92_022751
- HPP92_001595
- HPP92_011868
- HPP92_019202
- HPP92_018146
- HPP92_021065
- HPP92_000829
- HPP92_024658
- HPP92_010961
- HPP92_007294
- HPP92_024012
- HPP92_009937
- HPP92_021131
- HPP92_018546
- HPP92_007617
- HPP92_019192
- HPP92_005530
- HPP92_003069
- HPP92_019000
- HPP92_003982
- HPP92_023334
- HPP92_021888
- HPP92_026564
- HPP92_010957
- HPP92_002648
- HPP92_005640
- HPP92_014961
- HPP92_018435
- HPP92_015736
- HPP92_012776
- HPP92_021752
- HPP92_020240
- HPP92_021199
- HPP92_018757
- HPP92_017399
- HPP92_008411
